Aromatic Compound degradation in Empedobacter brevis NBRC 14943 ATCC 43319
Subsystem of EMBL GEMs Empedobacter brevis NBRC 14943 ATCC 43319, a genome-scale metabolic model of Empedobacter brevis NBRC 14943 ATCC 43319. It holds 7 reactions and 2 genes.
The model file names no subsystems; reactions are grouped by the subsystem or pathway that their identifiers have in BiGG, VMH, KEGG or MetaCyc, so a group may be only a fragment of its pathway.

1. 3-hydroxypimeloyl-CoA dehydrogenase (3HOPCD), EC 1.1.1.35
   NAD+ + 3-Hydroxypimelyl-CoA <=> H+ + NADH + 3-Oxopimeloyl-CoA  (cytosol)
   Genes: H277_RS0108370 [WP_019975138_1]

2. Oxopimelylcoa:glutarylcoa acyltransferase (OGCOAAT), EC 2.3.1.16
   CoA + 3-Oxopimeloyl-CoA <=> Acetyl-CoA + 5 H+ + Glutaryl-CoA  (cytosol)
   Genes: pcaF [WP_019974020_1]

3. 6-oxo-cyclohex-1-ene-carbonyl-CoA hydrolase (OCHCCH), EC 3.7.1.21
   3-Hydroxypimelyl-CoA => 4 H+ + 2 H2O + 6-oxocyclohex-1-ene-1-carboxyl-CoA  (cytosol)

4. 6-hydroxycyclohex-1-ene-1-carbonyl CoA dehydrogenase (HOCCD), EC 1.1.1.368
   NAD+ + 6-Hydroxycyclohex-1-ene-1-carboxyl-CoA <=> 5 H+ + NADH + 6-oxocyclohex-1-ene-1-carboxyl-CoA  (cytosol)

5. Succinyl:benzoate CoA transferase (SUCBZT1)
   4 H+ + Succinyl-CoA + Benzoate <=> Succinate + Benzoyl-CoA  (cytosol)

6. BenzoylCoA reductase (Ech associated, periplasm) 6 protons (BCR6pp)
   6 H+ [periplasm] + Benzoyl-CoA [cytosol] + Ferredoxin (reduced form 4:2) [cytosol] <=> 4 H+ [cytosol] + Cyclohexa-1,5-dienecarbonyl-CoA [cytosol] + Ferredoxin (oxidized form 4:2) [cytosol]

7. Cyclohexa-1,5-dienecarbonyl-CoA hydro-lyase (CHDCCH), EC 4.2.1.100
   H2O + Cyclohexa-1,5-dienecarbonyl-CoA <=> 6-Hydroxycyclohex-1-ene-1-carboxyl-CoA  (cytosol)